Organism: Corynebacterium ureicelerivorans. Proteins placed by automatic annotation (unreviewed entries).

Sub-pathway: UDP-alpha-D-glucuronate from UDP-alpha-D-glucose
Step 1 of 1: UDP-glucose 6-dehydrogenase (EC 1.1.1.22). Genes: CUREI_10275 (A0A077HMF9)
  UDP-alpha-D-glucose + 2 NAD(+) + H2O = UDP-alpha-D-glucuronate + 2 NADH + 3 H(+) [RHEA:23596]

Pathway: UDP-alpha-D-glucuronate biosynthesis (nucleotide-sugar biosynthesis) in Corynebacterium ureicelerivorans.
